Transport, extracellular in Nitrospirillum amazonense CBAmc CBAmC
Subsystem of EMBL GEMs Nitrospirillum amazonense CBAmc CBAmC, a genome-scale metabolic model of Nitrospirillum amazonense CBAmc CBAmC. It holds 36 reactions and 18 genes.
The model file names no subsystems; reactions are grouped by the subsystem or pathway that their identifiers have in BiGG, VMH, KEGG or MetaCyc, so a group may be only a fragment of its pathway.

reaction | equation | compartment | EC | gene rule | PMID
ACACt2: Acetoacetate transport via proton symport | Acetoacetate [extracellular space] + H+ [extracellular space] <=> Acetoacetate [cytosol] + H+ [cytosol] | several | - | WP_088873865.1 | -
ACALDt: Acetaldehyde reversible transport | Acetaldehyde [extracellular space] <=> Acetaldehyde [cytosol] | several | - | none (spontaneous) | -
ACNAMt2: N-acetylneuraminate proton symport | N-Acetylneuraminate [extracellular space] + H+ [extracellular space] => N-Acetylneuraminate [cytosol] + H+ [cytosol] | several | - | WP_088871769.1 | -
AKGt2r: 2 oxoglutarate reversible transport via symport | 2-Oxoglutarate [extracellular space] + H+ [extracellular space] <=> 2-Oxoglutarate [cytosol] + H+ [cytosol] | several | - | WP_088874690.1 | -
ARGt2r: L arganine reversible transport via proton symport | L-Arginine [extracellular space] + H+ [extracellular space] => L-Arginine [cytosol] + H+ [cytosol] | several | - | WP_088873423.1 | -
ARGt5r: ARGtiDF | L-Arginine [extracellular space] <=> L-Arginine [cytosol] | several | - | WP_088875586.1 | -
ASPt2_2: Aspartate transport via proton symport (2 H) | L-Aspartate [extracellular space] + 2 H+ [extracellular space] => L-Aspartate [cytosol] + 2 H+ [cytosol] | several | - | WP_088872188.1 | -
BUTt2r: Butyrate transport via proton symport, reversible | Butyrate (n-C4:0) [extracellular space] + H+ [extracellular space] <=> Butyrate (n-C4:0) [cytosol] + H+ [cytosol] | several | - | WP_088873865.1 | -
BZt: Benzoate transport (diffusion) | Benzoate [extracellular space] <=> Benzoate [cytosol] | several | - | none (spontaneous) | -
CHLt2: Choline transport via proton symport | Choline [extracellular space] + H+ [extracellular space] <=> Choline [cytosol] + H+ [cytosol] | several | - | - | -
CO2t: CO2 transporter via diffusion | CO2 [extracellular space] <=> CO2 [cytosol] | several | - | none (spontaneous) | -
D_LACt2: D lactate transport via proton symport | H+ [extracellular space] + D-Lactate [extracellular space] <=> H+ [cytosol] + D-Lactate [cytosol] | several | - | WP_088874334.1 | -
FUCt: L-fucose transport via proton symport | L-Fucose [extracellular space] + H+ [extracellular space] <=> L-Fucose [cytosol] + H+ [cytosol] | several | - | WP_088874673.1 | -
FUMt2_2: Fumarate transport via proton symport (2 H) | Fumarate [extracellular space] + 2 H+ [extracellular space] => Fumarate [cytosol] + 2 H+ [cytosol] | several | - | WP_088872188.1 | -
GLCt2: D-glucose transport in via proton symport | D-Glucose [extracellular space] + H+ [extracellular space] => D-Glucose [cytosol] + H+ [cytosol] | several | - | WP_088873226.1 | -
GLYCLTt2r: Glycolate transport via proton symport, reversible | Glycolate [extracellular space] + H+ [extracellular space] <=> Glycolate [cytosol] + H+ [cytosol] | several | - | WP_088874334.1 | -
GLYt2r: Glycine reversible transport via proton symport | Glycine [extracellular space] + H+ [extracellular space] <=> Glycine [cytosol] + H+ [cytosol] | several | - | WP_088874965.1 | -
H2Ot: H2O transport via diffusion | H2O [extracellular space] <=> H2O [cytosol] | several | - | none (spontaneous) | -
H2St | Hydrogen sulfide [extracellular space] <=> Hydrogen sulfide [cytosol] | several | - | none (spontaneous) | -
LCTSt: Lactose transport via proton symport | H+ [extracellular space] + Lactose [extracellular space] <=> H+ [cytosol] + Lactose [cytosol] | several | - | - | -
L_LACt2r: L lactate reversible transport via proton symport | H+ [extracellular space] + L-Lactate [extracellular space] <=> H+ [cytosol] + L-Lactate [cytosol] | several | - | WP_088874334.1 or WP_088874970.1 | -
LYSt5r: LYStiDF | L-Lysine [extracellular space] <=> L-Lysine [cytosol] | several | - | WP_088875586.1 | -
MALt2_2: Malate transport via proton symport (2 H) | 2 H+ [extracellular space] + L-Malate [extracellular space] => 2 H+ [cytosol] + L-Malate [cytosol] | several | - | WP_088872188.1 | -
NAt3_1: Sodium proton antiporter  HNA is 11 | Sodium [cytosol] + H+ [extracellular space] => H+ [cytosol] + Sodium [extracellular space] | several | - | WP_088870735.1 or WP_088873699.1 or WP_088875754.1 | -
NH4t: Ammonia reversible transport | Ammonium [extracellular space] <=> Ammonium [cytosol] | several | - | none (spontaneous) | -
NMNP: NMN permease | NMN [extracellular space] => NMN [cytosol] | several | - | WP_088873896.1 | -
NOt: NO transport (diffusion) | Nitric oxide [extracellular space] <=> Nitric oxide [cytosol] | several | - | - | -
O2t: O2 transport  diffusion | O2 [extracellular space] <=> O2 [cytosol] | several | - | none (spontaneous) | -
PIt2r: Phosphate reversible transport via symport | H+ [extracellular space] + Phosphate [extracellular space] <=> H+ [cytosol] + Phosphate [cytosol] | several | - | WP_088874244.1 or WP_088875171.1 | -
PROt2r: L proline reversible transport via proton symport | H+ [extracellular space] + L-Proline [extracellular space] <=> H+ [cytosol] + L-Proline [cytosol] | several | - | WP_088871769.1 or WP_088874965.1 | -
PYDXNtr: Pyridoxine transport via diffusion | Pyridoxine [extracellular space] <=> Pyridoxine [cytosol] | several | - | - | -
PYRt2: Pyruvate transport in via proton symport | H+ [extracellular space] + Pyruvate [extracellular space] <=> H+ [cytosol] + Pyruvate [cytosol] | several | - | WP_088874970.1 | -
SPMDt3: Spermidine transport out via proton antiport | Spermidine [cytosol] + H+ [extracellular space] => H+ [cytosol] + Spermidine [extracellular space] | several | - | WP_088872531.1 | -
SUCCt2_2: Succinate transport via proton symport (2 H) | 2 H+ [extracellular space] + Succinate [extracellular space] => 2 H+ [cytosol] + Succinate [cytosol] | several | - | WP_088872188.1 | -
ORNt: Ornithine transport via diffusion | Ornithine [extracellular space] <=> Ornithine [cytosol] | several | - | WP_088875586.1 | -
PTRCORNt7: Putrescine/ornithine antiporter | Ornithine [cytosol] + Putrescine [extracellular space] <=> Putrescine [cytosol] + Ornithine [extracellular space] | several | - | WP_088875586.1 | -